4-aminobutanoate degradation in Mesembrinibis cayennensis

Class: Amino-acid degradation. Proteins placed by automatic annotation (unreviewed entries).

Member: succinate-semialdehyde dehydrogenase (NAD(+)) (EC 1.2.1.24); succinate-semialdehyde dehydrogenase [NAD(P)(+)] (EC 1.2.1.16). Genes: Aldh5a1 (MESCAY_R02696, A0A7L0PPD7)
  succinate semialdehyde + NAD(+) + H2O = succinate + NADH + 2 H(+) [RHEA:13217]
